Organism: Hyphococcus flavus MCCC 1K03223, genome GCF_028748065.1 (Alphaproteobacteria); 3 of 24 orthologous groups of one pathway present.

- CysG, Uroporphyrinogen-III C-methyltransferase (COG0007; EC 2.1.1.107): PUV54_RS08180 (WP_274495140.1, 467 aa)
- CobT2, Cobalamin biosynthesis cobaltochelatase CobT subunit (COG4547; EC 6.6.1.2): PUV54_RS15155 (WP_274493143.1, 616 aa)
- PduO, Cob(II)alamin adenosyltransferase (COG2096; EC 2.5.1.17): PUV54_RS04375 (WP_274494350.1, 188 aa)
Not found in this genome: CobF (COG2243), CobJ (COG1010), CobM (COG2875), CobK (COG2099), CobL (COG2241), CobL (COG2242), CobH (COG2082), CobB (COG1797), CobN (COG1429), BtuR (COG2109), CobQ (COG1492), CbiB (COG1270), CobY (COG2266), CobU (COG2087), CobS (COG0368), CbiK (COG4822), SirB (COG2138), CbiG (COG2073), CbiD (COG1903), CobT (COG2038), CbiZ (COG1865)

Pathway or system: Cobalamine/B12 biosynthesis.
